Tetrahydrofolate biosynthesis in Acinetobacter amyesii

Class: Cofactor biosynthesis. Proteins placed by automatic annotation (unreviewed entries).

Sub-pathway: 2-amino-4-hydroxy-6-hydroxymethyl-7,8-dihydropteridine diphosphate from 7,8-dihydroneopterin triphosphate
Step 3 of 4: dihydroneopterin aldolase (EC 4.1.2.25). Genes: B1202_00405 (A0A1T1H5L8)
  7,8-dihydroneopterin = 6-hydroxymethyl-7,8-dihydropterin + glycolaldehyde [RHEA:10540]

Sub-pathway: 7,8-dihydrofolate from 2-amino-4-hydroxy-6-hydroxymethyl-7,8-dihydropteridine diphosphate and 4-aminobenzoate
Step 1 of 2: dihydropteroate synthase (EC 2.5.1.15). Genes: B1202_14610 (A0A1T1GQZ1)
  (7,8-dihydropterin-6-yl)methyl diphosphate + 4-aminobenzoate = 7,8-dihydropteroate + diphosphate [RHEA:19949]
Step 2 of 2: tetrahydrofolate synthase (EC 6.3.2.17); dihydrofolate synthase (EC 6.3.2.12). Genes: B1202_13965 (A0A1T1GRI3)
  (6S)-5,6,7,8-tetrahydrofolyl-(gamma-L-Glu)(n) + L-glutamate + ATP = (6S)-5,6,7,8-tetrahydrofolyl-(gamma-L-Glu)(n+1) + ADP + phosphate + H(+) [RHEA:10580]
  7,8-dihydropteroate + L-glutamate + ATP = 7,8-dihydrofolate + ADP + phosphate + H(+) [RHEA:23584]
  10-formyltetrahydrofolyl-(gamma-L-Glu)(n) + L-glutamate + ATP = 10-formyltetrahydrofolyl-(gamma-L-Glu)(n+1) + ADP + phosphate + H(+) [RHEA:51904]
  (6R)-5,10-methylenetetrahydrofolyl-(gamma-L-Glu)(n) + L-glutamate + ATP = (6R)-5,10-methylenetetrahydrofolyl-(gamma-L-Glu)(n+1) + ADP + phosphate + H(+) [RHEA:51912]

Sub-pathway: 5,6,7,8-tetrahydrofolate from 7,8-dihydrofolate
Step 1 of 1: dihydrofolate reductase (EC 1.5.1.3). Genes: B1202_06045 (A0A1T1H3U2)
  (6S)-5,6,7,8-tetrahydrofolate + NADP(+) = 7,8-dihydrofolate + NADPH + H(+) [RHEA:15009]

Not placed at a step:
Other members. Genes: B1202_05595 (A0A1T1H3L4), B1202_00400 (A0A1T1H635)
